MASP2: predicted functional interactions
Reactome functional interaction network. Organism: Homo sapiens.

- MASP2 has a predicted functional interaction (classifier score) with C1QB (0.91), C1R (0.88), C1S (0.88), SERPING1 (0.90).